L-leucine biosynthesis in Tolumonas osonensis

Class: Amino-acid biosynthesis. Proteins placed by automatic annotation (unreviewed entries).

Sub-pathway: L-leucine from 3-methyl-2-oxobutanoate
Step 1 of 4: 2-isopropylmalate synthase (EC 2.3.3.13). Genes: leuA (HNR75_000084, A0A841G8J5)
  3-methyl-2-oxobutanoate + acetyl-CoA + H2O = (2S)-2-isopropylmalate + CoA + H(+) [RHEA:21524]
Step 2 of 4: 3-isopropylmalate dehydratase (EC 4.2.1.33). Genes: leuC (HNR75_000086, A0A841GG35), leuD (HNR75_000087, A0A841GI93)
  (2R,3S)-3-isopropylmalate = (2S)-2-isopropylmalate [RHEA:32287]
Step 3 of 4: 3-isopropylmalate dehydrogenase (EC 1.1.1.85). Genes: leuB (HNR75_000085, A0A841GH59)
  (2R,3S)-3-isopropylmalate + NAD(+) = 4-methyl-2-oxopentanoate + CO2 + NADH [RHEA:32271]
Step 4 of 4: branched-chain-amino-acid transaminase (EC 2.6.1.42). Genes: ilvE (HNR75_002465, A0A841GG18)
  L-isoleucine + 2-oxoglutarate = (S)-3-methyl-2-oxopentanoate + L-glutamate [RHEA:24801]
  L-leucine + 2-oxoglutarate = 4-methyl-2-oxopentanoate + L-glutamate [RHEA:18321]
  L-valine + 2-oxoglutarate = 3-methyl-2-oxobutanoate + L-glutamate [RHEA:24813]
